Organism: Halobacillus alkaliphilus. Proteins placed by automatic annotation (unreviewed entries).

Sub-pathway: L-serine from 3-phospho-D-glycerate
Step 1 of 3: phosphoglycerate dehydrogenase (EC 1.1.1.95); 2-oxoglutarate reductase (EC 1.1.1.399). Genes: SAMN05216353_104119 (A0A1I2KE48)
  (2R)-3-phosphoglycerate + NAD(+) = 3-phosphooxypyruvate + NADH + H(+) [RHEA:12641]
  (R)-2-hydroxyglutarate + NAD(+) = 2-oxoglutarate + NADH + H(+) [RHEA:49612]

Pathway: L-serine biosynthesis (amino-acid biosynthesis) in Halobacillus alkaliphilus.
